Organism: Eulacestoma nigropectus. Proteins placed by automatic annotation (unreviewed entries).

Sub-pathway: protein N(6)-(lipoyl)lysine from lipoate
Step 2 of 2: lipoyl amidotransferase (EC 2.3.1.200). Genes: Lipt1 (EULNIG_R06839, A0A7K8CMJ2)
  N(6)-[(R)-lipoyl]-L-lysyl-[glycine-cleavage complex H protein] + L-lysyl-[lipoyl-carrier protein] = L-lysyl-[glycine-cleavage complex H protein] + N(6)-[(R)-lipoyl]-L-lysyl-[lipoyl-carrier protein] [RHEA:16413]
  (R)-lipoyl-5'-AMP + L-lysyl-[lipoyl-carrier protein] = N(6)-[(R)-lipoyl]-L-lysyl-[lipoyl-carrier protein] + AMP + 2 H(+) [RHEA:20473]

Pathway: protein lipoylation via exogenous pathway (protein modification) in Eulacestoma nigropectus.
